A KEGG organism pathway
Organism: Citrobacter sedlakii (Prokaryotes > Bacteria > Enterobacteria > Citrobacter)
Genes are placed on KEGG's reference pathway by orthology. The organism may not use every step.

Reaction sequence 1
(1) UDP-N-acetyl-alpha-D-glucosamine => UDP-3-O-(3-hydroxytetradecanoyl)-N-acetylglucosamine. (3R)-3-Hydroxytetradecanoyl-[acyl-carrier protein] + UDP-N-acetyl-alpha-D-glucosamine <=> Acyl-carrier protein + UDP-3-O-(3-hydroxytetradecanoyl)-N-acetylglucosamine (R04567, EC 2.3.1.129). Catalysed by UDP-N-acetylglucosamine acyltransferase: lpxA (JY391_17430).
(2) UDP-3-O-(3-hydroxytetradecanoyl)-N-acetylglucosamine => UDP-3-O-(3-hydroxytetradecanoyl)-D-glucosamine. UDP-3-O-(3-hydroxytetradecanoyl)-N-acetylglucosamine + H2O <=> UDP-3-O-(3-hydroxytetradecanoyl)-D-glucosamine + Acetate (R04587, EC 3.5.1.108). Catalysed by UDP-3-O-[3-hydroxymyristoyl] N-acetylglucosamine deacetylase: lpxC (JY391_17850).
(3) UDP-3-O-(3-hydroxytetradecanoyl)-D-glucosamine => UDP-2,3-bis(3-hydroxytetradecanoyl)glucosamine. UDP-3-O-(3-hydroxytetradecanoyl)-D-glucosamine + (3R)-3-Hydroxytetradecanoyl-[acyl-carrier protein] <=> UDP-2,3-bis(3-hydroxytetradecanoyl)glucosamine + Acyl-carrier protein (R04550, EC 2.3.1.191). Catalysed by UDP-3-O-[3-hydroxymyristoyl] glucosamine N-acyltransferase: lpxD (JY391_17440).
(4) UDP-2,3-bis(3-hydroxytetradecanoyl)glucosamine => Lipid X. UDP-2,3-bis(3-hydroxytetradecanoyl)glucosamine + H2O <=> UMP + Lipid X (R04549, EC 3.6.1.54). Catalysed by UDP-2,3-diacylglucosamine hydrolase: lpxH (JY391_16140).
(5) UDP-2,3-bis(3-hydroxytetradecanoyl)glucosamine + Lipid X => Lipid A disaccharide. UDP-2,3-bis(3-hydroxytetradecanoyl)glucosamine + Lipid X <=> UDP + Lipid A disaccharide (R04606, EC 2.4.1.182). Catalysed by lipid-A-disaccharide synthase: lpxB (JY391_17425).
(6) Lipid A disaccharide => 2,3,2'3'-Tetrakis(3-hydroxytetradecanoyl)-D-glucosaminyl-1,6-beta-D-glucosamine 1,4'-bisphosphate. ATP + Lipid A disaccharide <=> ADP + 2,3,2'3'-Tetrakis(3-hydroxytetradecanoyl)-D-glucosaminyl-1,6-beta-D-glucosamine 1,4'-bisphosphate (R04657, EC 2.7.1.130). Catalysed by tetraacyldisaccharide 4'-kinase: lpxK (JY391_13630).
(7) 2,3,2'3'-Tetrakis(3-hydroxytetradecanoyl)-D-glucosaminyl-1,6-beta-D-glucosamine 1,4'-bisphosphate => 3-Deoxy-D-manno-octulosonyl-lipid IV(A). 2,3,2'3'-Tetrakis(3-hydroxytetradecanoyl)-D-glucosaminyl-1,6-beta-D-glucosamine 1,4'-bisphosphate + CMP-3-deoxy-D-manno-octulosonate <=> 3-Deoxy-D-manno-octulosonyl-lipid IV(A) + CMP (R04658, EC 2.4.99.12). Catalysed by 3-deoxy-D-manno-octulosonic-acid transferase: waaA (JY391_00545).
(8) 3-Deoxy-D-manno-octulosonyl-lipid IV(A) => KDO2-lipid IVA. 3-Deoxy-D-manno-octulosonyl-lipid IV(A) + CMP-3-deoxy-D-manno-octulosonate <=> KDO2-lipid IVA + CMP (R05074, EC 2.4.99.13). Catalysed by 3-deoxy-D-manno-octulosonic-acid transferase: waaA.
(9) KDO2-lipid IVA => Lauroyl-KDO2-lipid IV(A). Dodecanoyl-[acyl-carrier protein] + KDO2-lipid IVA <=> Lauroyl-KDO2-lipid IV(A) + Acyl-carrier protein (R05146, EC 2.3.1.241). Catalysed by Kdo2-lipid IVA lauroyltransferase/acyltransferase: JY391_09605.
(10) Lauroyl-KDO2-lipid IV(A) => KDO2-lipid A. Tetradecanoyl-[acp] + Lauroyl-KDO2-lipid IV(A) <=> KDO2-lipid A + Acyl-carrier protein (R05075, EC 2.3.1.243). Catalysed by lauroyl-Kdo2-lipid IVA myristoyltransferase: lpxM (JY391_13205).

Further reactions
- 1-Dephospho-KDO2-lipid A => 1-PEtN-KDO2-lipid A. Phosphatidylethanolamine + 1-Dephospho-KDO2-lipid A <=> Diacylglycerol + 1-PEtN-KDO2-lipid A (R12202, EC 2.7.8.43). Catalysed by lipid A ethanolaminephosphotransferase: eptA (JY391_20500).
- Lipid IIA => Lipid IIB. Palmitoylphosphatidylcholine + Lipid IIA <=> 2-Acyl-sn-glycero-3-phosphocholine + Lipid IIB (R12206, EC 2.3.1.251). Catalysed by lipid IVA palmitoyltransferase: pagP (JY391_15240).
- 2,3,2'3'-Tetrakis(3-hydroxytetradecanoyl)-D-glucosaminyl-1,6-beta-D-glucosamine 1,4'-bisphosphate => Lipid IVB. Palmitoylphosphatidylcholine + 2,3,2'3'-Tetrakis(3-hydroxytetradecanoyl)-D-glucosaminyl-1,6-beta-D-glucosamine 1,4'-bisphosphate <=> 2-Acyl-sn-glycero-3-phosphocholine + Lipid IVB (R12187, EC 2.3.1.251). Catalysed by lipid IVA palmitoyltransferase: pagP.
- Deacyl-lipid IVA => Deacyl-lipid IVB. Palmitoylphosphatidylcholine + Deacyl-lipid IVA <=> 2-Acyl-sn-glycero-3-phosphocholine + Deacyl-lipid IVB (R12200, EC 2.3.1.251). Catalysed by lipid IVA palmitoyltransferase: pagP.
- KDO2-lipid IVA => (9Z)-Hexadec-9-enoyl-KDO2-lipid IV(A). Hexadecenoyl-[acyl-carrier protein] + KDO2-lipid IVA <=> (9Z)-Hexadec-9-enoyl-KDO2-lipid IV(A) + Acyl-carrier protein (R10906, EC 2.3.1.242). Catalysed by KDO2-lipid IV(A) palmitoleoyltransferase: lpxP (JY391_07110).
- (9Z)-Hexadec-9-enoyl-KDO2-lipid IV(A) => Palmitoleoyl-myristoyl-KDO2-lipid A. Tetradecanoyl-[acp] + (9Z)-Hexadec-9-enoyl-KDO2-lipid IV(A) <=> Palmitoleoyl-myristoyl-KDO2-lipid A + Acyl-carrier protein (R12197, EC 2.3.1.243). Catalysed by lauroyl-Kdo2-lipid IVA myristoyltransferase: lpxM.
- KDO2-lipid A => KDO2-lipid A 1-diphosphate. di-trans,poly-cis-Undecaprenyl diphosphate + KDO2-lipid A <=> di-trans,poly-cis-Undecaprenyl phosphate + KDO2-lipid A 1-diphosphate (R11186, EC 2.7.4.29). Catalysed by Kdo2-lipid A phosphotransferase: JY391_08005.
- KDO2-lipid A => PEtN-KDO2-lipid A. Phosphatidylethanolamine + KDO2-lipid A <=> 1,2-Diacyl-sn-glycerol + PEtN-KDO2-lipid A (R11204, EC 2.7.8.42). Catalysed by KDO II ethanolaminephosphotransferase: eptB (JY391_00935).
- KDO2-lipid A => KDO2-lipid A 1-(2-aminoethyl diphosphate). Phosphatidylethanolamine + KDO2-lipid A <=> Diacylglycerol + KDO2-lipid A 1-(2-aminoethyl diphosphate) (R11555, EC 2.7.8.43). Catalysed by lipid A ethanolaminephosphotransferase: eptA.
- KDO2-lipid A 1-(2-aminoethyl diphosphate) => KDO2-lipid A 1,4'-bis(2-aminoethyl diphosphate). Phosphatidylethanolamine + KDO2-lipid A 1-(2-aminoethyl diphosphate) <=> Diacylglycerol + KDO2-lipid A 1,4'-bis(2-aminoethyl diphosphate) (R11557, EC 2.7.8.43). Catalysed by lipid A ethanolaminephosphotransferase: eptA.
- KDO2-lipid A => C16-KDO2-lipid A. Palmitoylphosphatidylcholine + KDO2-lipid A <=> 2-Acyl-sn-glycero-3-phosphocholine + C16-KDO2-lipid A (R12211, EC 2.3.1.251). Catalysed by lipid IVA palmitoyltransferase: pagP.
- Octadecanoyl-[acyl-carrier protein] + H. pylori KDO2-lipid IVA <=> Stearoyl-KDO2-lipid IVA + Acyl-carrier protein (R12193, EC 2.3.1.-). Catalysed by Kdo2-lipid IVA lauroyltransferase/acyltransferase: JY391_09605.
- 3-Deoxy-D-manno-octulosonyl-lipid IV(A) + CMP-3-deoxy-D-manno-octulosonate <=> Di[3-deoxy-D-manno-octulosonyl]-lipid IV(A) + CMP (R06285, EC 2.4.99.13). Catalysed by 3-deoxy-D-manno-octulosonic-acid transferase: waaA.

Other genes on the map
- waaB (JY391_00570): UDP-D-galactose:(glucosyl)LPS alpha-1,6-D-galactosyltransferase [K02840; EC 2.4.1.-]
- rfaC (JY391_00605): lipopolysaccharide heptosyltransferase RfaC [K02841; EC 2.4.99.23]
- rfaF (JY391_00610): ADP-heptose--LPS heptosyltransferase RfaF [K02843; EC 2.4.99.24]
- JY391_00555: glycosyltransferase family 4 protein [K02844; EC 2.4.1.-]
- JY391_00600: O-antigen ligase family protein [K02847; EC 2.4.99.26]
- rfaP (JY391_00560): lipopolysaccharide core heptose(I) kinase RfaP [K02848; EC 2.7.1.235]
- rfaQ (JY391_00550): lipopolysaccharide core heptosyltransferase RfaQ [K02849; EC 2.4.99.25]
- rfaY (JY391_00585): heptose II phosphotransferase [K02850; EC 2.7.1.-]
- waaO (JY391_00575): lipopolysaccharide 3-alpha-galactosyltransferase [K03278; EC 2.4.1.44]
- JY391_00580: lipopolysaccharide 1,2-glucosyltransferase [K03279; EC 2.4.1.58]
- waaZ (JY391_00590): KDO transferase III [K12981; EC 2.4.99.-]

Name of this pathway: Lipopolysaccharide biosynthesis - Citrobacter sedlakii
KEGG pathway csed00540
Class: Metabolism > Glycan biosynthesis and metabolism

Modules complete in this genome
- KDO2-lipid A biosynthesis, Raetz pathway, LpxL-LpxM type (M00060)
